# Ribosome - Prescottella equi
KEGG pathway req03010
Organism: Prescottella equi (Prokaryotes > Bacteria > Actinomycetota > Prescottella)
Derived from the reference map by orthology, which does not show that the pathway is active here.
Class: Genetic Information Processing > Translation

## Genes
  rpsA (REQ_25150): 30S ribosomal protein S1 RpsA [K02945]
  rpsB (REQ_18190): 30S ribosomal protein S2 RpsB [K02967]
  rpsC (REQ_35800): 30S ribosomal protein S3 RpsC [K02982]
  rpsD (REQ_35580): 30S ribosomal protein S4 RpsD [K02986]
  rpsE (REQ_35690): 30S ribosomal protein S5 RpsE [K02988]
  rpsF (REQ_46500): 30S ribosomal protein S6 RpsF [K02990]
  rpsG (REQ_36480): 30S ribosomal protein S7 RpsG [K02992]
  rpsH (REQ_35720): 30S ribosomal protein S8 RpsH [K02994]
  rpsI (REQ_35410): 30S ribosomal protein S9 RpsI [K02996]
  rpsJ (REQ_35870): 30S ribosomal protein S10 RpsJ [K02946]
  rpsK (REQ_35590): 30S ribosomal protein S11 RpsK [K02948]
  rpsL (REQ_36490): 30S ribosomal protein S12 RpsL [K02950]
  rpsM (REQ_35600): 30S ribosomal protein S13 RpsM [K02952]
  rpsN1 (REQ_35730): 30S ribosomal protein S14 RpsN1 [K02954]
  rpsO (REQ_19280): 30S ribosomal protein S15 RpsO [K02956]
  rpsP (REQ_17950): 30S ribosomal protein S16 RpsP [K02959]
  rpsQ (REQ_35770): 30S ribosomal protein S17 RpsQ [K02961]
  rpsR (REQ_11570): 30S ribosomal protein S18 RpsR [K02963]
  rpsR (REQ_46480): 30S ribosomal protein S18 RpsR [K02963]
  rpsS (REQ_35820): 30S ribosomal protein S19 RpsS [K02965]
  rpsT (REQ_29590): 30S ribosomal protein S20 RpsT [K02968]
  rplA (REQ_36840): 50S ribosomal protein L1 RplA [K02863]
  rplB (REQ_35830): 50S ribosomal protein L2 RplB [K02886]
  rplC (REQ_35860): 50S ribosomal protein L3 RplC [K02906]
  rplD (REQ_35850): 50S ribosomal protein L4 RplD [K02926]
  rplE (REQ_35740): 50S ribosomal protein L5 RplE [K02931]
  rplF (REQ_35710): 50S ribosomal protein L6 RplF [K02933]
  rplI (REQ_46470): 50S ribosomal protein L9 RplI [K02939]
  rplJ (REQ_36830): 50S ribosomal protein L10 RplJ [K02864]
  rplK (REQ_36850): 50S ribosomal protein L11 RplK [K02867]
  rplL (REQ_36820): 50S ribosomal protein L7/L12 RplL [K02935]
  rplM (REQ_35420): 50S ribosomal protein L13 RplM [K02871]
  rplN (REQ_35760): 50S ribosomal protein L14 RplN [K02874]
  rplO (REQ_35670): 50S ribosomal protein L15 RplO [K02876]
  rplP (REQ_35790): 50S ribosomal protein L16 RplP [K02878]
  rplQ (REQ_35560): 50S ribosomal protein L17 RplQ [K02879]
  rplR (REQ_35700): 50S ribosomal protein L18 RplR [K02881]
  rplS (REQ_18050): 50S ribosomal protein L19 RplS [K02884]
  rplT (REQ_24950): 50S ribosomal protein L20 RplT [K02887]
  rplU (REQ_29840): 50S ribosomal protein L21 RplU [K02888]
  rplV (REQ_35810): 50S ribosomal protein L22 RplV [K02890]
  rplW (REQ_35840): 50S ribosomal protein L23 RplW [K02892]
  rplX (REQ_35750): 50S ribosomal protein L24 RplX [K02895]
  rplY (REQ_12420): 50S ribosomal protein L25 RplY [K02897]
  rpmA (REQ_29830): 50S ribosomal protein L27 RpmA [K02899]
  rpmB (REQ_11590): 50S ribosomal protein L28 RpmB [K02902]
  RpmB (REQ_31200): 50S ribosomal protein L28 RpmB [K02902]
  rpmC (REQ_35780): 50S ribosomal protein L29 RpmC [K02904]
  rpmD (REQ_35680): 50S ribosomal protein L30 RpmD [K02907]
  rpmE (REQ_11610): 50S ribosomal protein L31 RpmE [K02909]
  rpmE (REQ_17480): 50S ribosomal protein L31 RpmE [K02909]
  rpmF (REQ_11620): 50S ribosomal protein L32 RpmF [K02911]
  rpmF (REQ_31120): 50S ribosomal protein L32 RpmF [K02911]
  rpmG (REQ_11580): 50S ribosomal protein L33 RpmG [K02913]
  rpmG (REQ_36900): 50S ribosomal protein L33 RpmG [K02913]
  rpmI (REQ_24960): 50S ribosomal protein L35 RpmI [K02916]
  rpmJ (REQ_35610): 50S ribosomal protein L36 RpmJ [K02919]
